Folate transport and metabolism - Glutamicibacter mishrai
KEGG pathway gmi04981
Organism: Glutamicibacter mishrai (Prokaryotes > Bacteria > Actinomycetota > Glutamicibacter)
Genes are placed on KEGG's reference pathway by orthology. The organism may not use every step.
Only part of this genome's gene assignments is listed here.
Class: Organismal Systems > Digestive system

Genes
* NMP99_12280: dihydrofolate reductase [K00287; EC 1.5.1.3]
* mmuM (NMP99_14855): homocysteine S-methyltransferase [K00547; EC 2.1.1.10]
* NMP99_12275: thymidylate synthase [K00560; EC 2.1.1.45]
* NMP99_13450: serine hydroxymethyltransferase [K00600; EC 2.1.2.1]
* NMP99_16120: serine hydroxymethyltransferase [K00600; EC 2.1.2.1]
* NMP99_11650: 5-formyltetrahydrofolate cyclo-ligase [K01934; EC 6.3.3.2]
